Organism: Oryza brachyantha
Source: MapMan bin assignment (PLAZA 5.0)

Stomatal closure signalling (2):
OB02G38170, LOC102701698

MapMan bin: External stimuli response > drought
Identifier: 26.5
Parent bin: External stimuli response
Child terms with annotated genes: External stimuli response > drought > stomatal closure signalling (2)
